S-adenosylmethioninamine biosynthesis in Acanthisitta chloris

Class: Amine and polyamine biosynthesis. Proteins placed by automatic annotation (unreviewed entries).

Sub-pathway: S-adenosylmethioninamine from S-adenosyl-L-methionine
Step 1 of 1: adenosylmethionine decarboxylase (EC 4.1.1.50). Genes: N310_04688 (A0A091MPT5)
  S-adenosyl-L-methionine + H(+) = S-adenosyl 3-(methylsulfanyl)propylamine + CO2 [RHEA:15981]
